L-histidine biosynthesis in Bacillus gaemokensis

Class: Amino-acid biosynthesis. Proteins placed by automatic annotation (unreviewed entries).

Sub-pathway: L-histidine from 5-phospho-alpha-D-ribose 1-diphosphate
Step 1 of 9: ATP phosphoribosyltransferase (EC 2.4.2.17). Genes: hisG (BAGA_06835, A0A073K8P1)
  1-(5-phospho-beta-D-ribosyl)-ATP + diphosphate = 5-phospho-alpha-D-ribose 1-diphosphate + ATP [RHEA:18473]
Step 2 of 9: phosphoribosyl-ATP diphosphatase (EC 3.6.1.31). Genes: hisE (BAGA_06870, A0A073KAW7)
  1-(5-phospho-beta-D-ribosyl)-ATP + H2O = 1-(5-phospho-beta-D-ribosyl)-5'-AMP + diphosphate + H(+) [RHEA:22828]
Step 3 of 9: phosphoribosyl-AMP cyclohydrolase (EC 3.5.4.19); phosphoribosyl-ATP diphosphatase (EC 3.6.1.31). Genes: hisI (BAGA_06865, A0A073KAT2)
  1-(5-phospho-beta-D-ribosyl)-5'-AMP + H2O = 1-(5-phospho-beta-D-ribosyl)-5-[(5-phospho-beta-D-ribosylamino)methylideneamino]imidazole-4-carboxamide [RHEA:20049]
  1-(5-phospho-beta-D-ribosyl)-ATP + H2O = 1-(5-phospho-beta-D-ribosyl)-5'-AMP + diphosphate + H(+) [RHEA:22828]
Step 4 of 9: 1-(5-phosphoribosyl)-5-[(5-phosphoribosylamino)methylideneamino]imidazole-4-carboxamide isomerase (EC 5.3.1.16). Genes: hisA (BAGA_06855, A0A073KMR5)
  1-(5-phospho-beta-D-ribosyl)-5-[(5-phospho-beta-D-ribosylamino)methylideneamino]imidazole-4-carboxamide = 5-[(5-phospho-1-deoxy-D-ribulos-1-ylimino)methylamino]-1-(5-phospho-beta-D-ribosyl)imidazole-4-carboxamide [RHEA:15469]
Step 5 of 9: imidazole glycerol-phosphate synthase (EC 4.3.2.10). Genes: hisF (BAGA_06860, A0A073K8P5)
  5-[(5-phospho-1-deoxy-D-ribulos-1-ylimino)methylamino]-1-(5-phospho-beta-D-ribosyl)imidazole-4-carboxamide + L-glutamine = D-erythro-1-(imidazol-4-yl)glycerol 3-phosphate + 5-amino-1-(5-phospho-beta-D-ribosyl)imidazole-4-carboxamide + L-glutamate + H(+) [RHEA:24793]
Step 5 of 9: imidazole glycerol-phosphate synthase (EC 4.3.2.10); glutaminase (EC 3.5.1.2). Genes: hisH (BAGA_06850, A0A073KB34)
  5-[(5-phospho-1-deoxy-D-ribulos-1-ylimino)methylamino]-1-(5-phospho-beta-D-ribosyl)imidazole-4-carboxamide + L-glutamine = D-erythro-1-(imidazol-4-yl)glycerol 3-phosphate + 5-amino-1-(5-phospho-beta-D-ribosyl)imidazole-4-carboxamide + L-glutamate + H(+) [RHEA:24793]
  L-glutamine + H2O = L-glutamate + NH4(+) [RHEA:15889]
Step 6 of 9: imidazoleglycerol-phosphate dehydratase (EC 4.2.1.19). Genes: hisB (BAGA_06845, A0A073KAW3)
  D-erythro-1-(imidazol-4-yl)glycerol 3-phosphate = 3-(imidazol-4-yl)-2-oxopropyl phosphate + H2O [RHEA:11040]
Step 7 of 9: histidinol-phosphate transaminase (EC 2.6.1.9). Genes: hisC (BAGA_15320, A0A073K8X0), hisC (BAGA_16680, A0A073KK78)
  L-histidinol phosphate + 2-oxoglutarate = 3-(imidazol-4-yl)-2-oxopropyl phosphate + L-glutamate [RHEA:23744]
Step 8 of 9: histidinol-phosphatase (EC 3.1.3.15). Genes: BAGA_06875 (A0A073KB39)
  L-histidinol phosphate + H2O = L-histidinol + phosphate [RHEA:14465]
Step 9 of 9: histidinol dehydrogenase (EC 1.1.1.23). Genes: hisD (BAGA_06840, A0A073KAS6)
  L-histidinol + 2 NAD(+) + H2O = L-histidine + 2 NADH + 3 H(+) [RHEA:20641]

Not placed at a step:
Other members. Genes: hisZ (BAGA_06830, A0A073KMR1)
